Protein homeostasis > proteolysis > cysteine-type peptidase activities > C13-class asparaginyl endopeptidase (Legumain)
Brassica oleracea, MapMan bin assignment (PLAZA 5.0)

Identifier: 19.4.1.3
Parent bin: Protein homeostasis > proteolysis > cysteine-type peptidase activities

Genes assigned to this bin (6):
- BolC1t00556H
- BolC1t04357H
- BolC4t24435H
- BolC5t33140H
- BolC8t51414H
- BolC9t54475H
